Organism: Geobacillus zalihae. Proteins placed by automatic annotation (unreviewed entries).

Sub-pathway: CO(2) and NH(3) from urea (urease route)
Step 1 of 1: urease (EC 3.5.1.5). Genes: ureA (IC807_05845, A0A1V9C0D3), ureC (IC807_05835, A0A7H1RXZ9), ureB (IC807_05840, A0A7H1RY00)
  urea + 2 H2O + H(+) = hydrogencarbonate + 2 NH4(+) [RHEA:20557]

Pathway: urea degradation (nitrogen metabolism) in Geobacillus zalihae.
